Glycogen biosynthesis in Andreesenia angusta

Class: Glycan biosynthesis. Proteins placed by automatic annotation (unreviewed entries).

Member: glucose-1-phosphate adenylyltransferase (EC 2.7.7.27). Genes: glgC (EUAN_02970, A0A1S1VA00)
  alpha-D-glucose 1-phosphate + ATP + H(+) = ADP-alpha-D-glucose + diphosphate [RHEA:12120]
Member: starch synthase (EC 2.4.1.21). Genes: glgA_1 (EUAN_02950, A0A1S1V9Y6)
  [(1->4)-alpha-D-glucosyl](n) + ADP-alpha-D-glucose = [(1->4)-alpha-D-glucosyl](n+1) + ADP + H(+) [RHEA:18189]
Other members. Genes: glgB (EUAN_02980, A0A1S1VAA8)
